RNA processing > organelle machinery > RNA modification > C-to-U RNA editing > PPR-type RNA editing factor activities > RNA editing factor (MEF3)
Gossypium hirsutum, MapMan bin assignment (PLAZA 5.0)

Identifier: 16.11.3.3.4.4
Parent bin: RNA processing > organelle machinery > RNA modification > C-to-U RNA editing > PPR-type RNA editing factor activities

Genes assigned to this bin (1):
- Gohir.A11G129000
